Biosynthesis of various siderophores - Staphylococcus succinus
KEGG pathway ssuc00975
Organism: Staphylococcus succinus (Prokaryotes > Bacteria > Bacilli > Staphylococcus)
Derived from the reference map by orthology, which does not show that the pathway is active here.
Only part of this genome's gene assignments is listed here.
Class: Metabolism > Biosynthesis of other secondary metabolites

## Genes
* ACSSAF_03575: IucA/IucC family protein [K23446; EC 6.3.2.58]

## Modules complete in this genome
* Staphyloferrin A biosynthesis, L-ornithine => staphyloferrin A (M00876)
